Lipoprotein biosynthesis (signal peptide cleavage) in Candidatus Pseudoramibacter fermentans

Class: Protein modification. Proteins placed by automatic annotation (unreviewed entries).

Other members. Genes: lspA (FRC53_03370, A0A6L5GQI1)
